Protein glycosylation in Methanobrevibacter smithii ATCC 35061

Class: Protein modification. Proteins placed by automatic annotation (unreviewed entries).

Other members. Genes: Msm_0716 (A5UL43)
